DNA damage response > DNA damage sensing and signalling > DNA damage checkpoint activation > ATR-ATRIP DNA damage sensor complex > kinase component ATR
Anthoceros agrestis, MapMan bin assignment (PLAZA 5.0)

Identifier: 14.1.3.1.1
Parent bin: DNA damage response > DNA damage sensing and signalling > DNA damage checkpoint activation > ATR-ATRIP DNA damage sensor complex

Genes assigned to this bin (1):
- AagrBONN_evm.TU.Sc2ySwM_340.33
